Pathway: Cysteine and methionine metabolism - Pseudoxanthomonas winnipegensis
KEGG pathway pwi00270
Organism: Pseudoxanthomonas winnipegensis (Prokaryotes > Bacteria > other Gammaproteobacteria > Pseudoxanthomonas)
Projected from a reference pathway through KEGG orthologs, so not all of it need apply to this organism.
Class: Metabolism > Amino acid metabolism

Cysteine and methionine are sulfur-containing amino acids. Cysteine is synthesized from serine through different pathways in different organism groups. In bacteria and plants, cysteine is converted from serine (via acetylserine) by transfer of hydrogen sulfide. In animals, methionine-derived homocysteine is used as sulfur source and its condensation product with serine (cystathionine) is converted to cysteine. Cysteine is metabolized to pyruvate in multiple routes. Methionine is an essential amino acid, which animals cannot synthesize. In bacteria and plants, methionine is synthesized from aspartate. S-Adenosylmethionine (SAM), synthesized from methionine and ATP, is a methyl group donor in many important transfer reactions including DNA methylation for regulation of gene expression. SAM may also be used to regenerate methionine in the methionine salvage pathway.

## Methionine salvage pathway (module M00034, complete in this genome)
Step 1: L-Methionine => S-Adenosyl-L-methionine. Orthophosphate + Diphosphate + S-Adenosyl-L-methionine <=> ATP + L-Methionine + H2O (R00177, EC 2.5.1.6). Catalysed by S-adenosylmethionine synthetase: metK (MWN52_14110).
Step 2: S-Adenosyl-L-methionine => S-Adenosylmethioninamine. S-Adenosyl-L-methionine + H+ <=> S-Adenosylmethioninamine + CO2 (R00178, EC 4.1.1.50). Catalysed by S-adenosylmethionine decarboxylase: speD (MWN52_02735).
Step 3: S-Adenosylmethioninamine => 5'-Methylthioadenosine. S-Adenosylmethioninamine + Putrescine <=> 5'-Methylthioadenosine + Spermidine (R01920, EC 2.5.1.16). Catalysed by spermidine synthase: speE (MWN52_17180).
Step 4: 5'-Methylthioadenosine => 5-Methylthio-D-ribose. Reaction R01401. No gene is listed for this step.
Step 5: 5-Methylthio-D-ribose => S-Methyl-5-thio-D-ribose 1-phosphate. Reaction R04143. No gene is listed for this step.
  Alternative to steps 4-5: 5'-Methylthioadenosine => S-Methyl-5-thio-D-ribose 1-phosphate. 5'-Methylthioadenosine + Orthophosphate <=> Adenine + S-Methyl-5-thio-D-ribose 1-phosphate (R01402, EC 2.4.2.28). Catalysed by purine-nucleoside/S-methyl-5'-thioadenosine phosphorylase / adenosine deaminase: pgeF (MWN52_14235).
Step 6: S-Methyl-5-thio-D-ribose 1-phosphate <=> S-Methyl-5-thio-D-ribulose 1-phosphate (R04420, EC 5.3.1.23). Catalysed by methylthioribose-1-phosphate isomerase: mtnA (MWN52_11335).
Step 7: S-Methyl-5-thio-D-ribulose 1-phosphate => 2,3-Diketo-5-methylthiopentyl-1-phosphate. S-Methyl-5-thio-D-ribulose 1-phosphate <=> 2,3-Diketo-5-methylthiopentyl-1-phosphate + H2O (R07392, EC 4.2.1.109). Catalysed by methylthioribulose-1-phosphate dehydratase: MWN52_08900.
Step 8: 2,3-Diketo-5-methylthiopentyl-1-phosphate => 2-Hydroxy-3-keto-5-methylthiopentenyl-1-phosphate. Reaction R07393. No gene is listed for this step.
Step 9: 2-Hydroxy-3-keto-5-methylthiopentenyl-1-phosphate => 1,2-Dihydroxy-5-(methylthio)pent-1-en-3-one. 2-Hydroxy-3-keto-5-methylthiopentenyl-1-phosphate + H2O <=> 1,2-Dihydroxy-5-(methylthio)pent-1-en-3-one + Orthophosphate (R07394, EC 3.1.3.87). Catalysed by 2-hydroxy-3-keto-5-methylthiopentenyl-1-phosphate phosphatase: MWN52_17705.
  Alternative to steps 8-9: 2,3-Diketo-5-methylthiopentyl-1-phosphate => 1,2-Dihydroxy-5-(methylthio)pent-1-en-3-one. 2,3-Diketo-5-methylthiopentyl-1-phosphate + H2O <=> 1,2-Dihydroxy-5-(methylthio)pent-1-en-3-one + Orthophosphate (R07395, EC 3.1.3.77). Catalysed by enolase-phosphatase E1: mtnC (MWN52_08890).
Step 10: 1,2-Dihydroxy-5-(methylthio)pent-1-en-3-one => 4-Methylthio-2-oxobutanoic acid. 1,2-Dihydroxy-5-(methylthio)pent-1-en-3-one + Oxygen <=> 4-Methylthio-2-oxobutanoic acid + Formate (R07364, EC 1.13.11.54). Catalysed by 1,2-dihydroxy-3-keto-5-methylthiopentene dioxygenase: MWN52_08895.
Step 11: 4-Methylthio-2-oxobutanoic acid => L-Methionine. 4-Methylthio-2-oxobutanoic acid + L-Glutamate <=> L-Methionine + 2-Oxoglutarate (R07396, EC 2.6.1.57). Catalysed by aromatic-amino-acid transaminase: MWN52_00260.

## Methionine degradation (module M00035, complete in this genome)
Step 1: L-Methionine => S-Adenosyl-L-methionine. Reaction R00177 (metK), as in step 1 of module M00034.
Step 2: S-Adenosyl-L-methionine => S-Adenosyl-L-homocysteine. S-Adenosyl-L-methionine + DNA cytosine <=> S-Adenosyl-L-homocysteine + 5-Methylcytosine in DNA (R04858, EC 2.1.1.37). Catalysed by DNA (cytosine-5)-methyltransferase 1: MWN52_04275.
Step 3: S-Adenosyl-L-homocysteine => L-Homocysteine. S-Adenosyl-L-homocysteine + H2O <=> Adenosine + L-Homocysteine (R00192, EC 3.13.2.1). Catalysed by adenosylhomocysteinase: ahcY (MWN52_04810).
Step 4: L-Serine + L-Homocysteine => L-Cystathionine. L-Serine + L-Homocysteine <=> L-Cystathionine + H2O (R01290, EC 4.2.1.22). Catalysed by cystathionine beta-synthase: MWN52_02800.

## Methionine biosynthesis, aspartate => homoserine => methionine (module M00017, partly present)
Step 1: L-Aspartate => 4-Phospho-L-aspartate. ATP + L-Aspartate <=> ADP + 4-Phospho-L-aspartate (R00480, EC 2.7.2.4). Catalysed by bifunctional aspartokinase / homoserine dehydrogenase 1: thrA (MWN52_13515); bifunctional diaminopimelate decarboxylase / aspartate kinase: MWN52_12510.
Step 2: 4-Phospho-L-aspartate => L-Aspartate 4-semialdehyde. L-Aspartate 4-semialdehyde + Orthophosphate + NADP+ <=> 4-Phospho-L-aspartate + NADPH + H+ (R02291, EC 1.2.1.11). Catalysed by aspartate-semialdehyde dehydrogenase: MWN52_07915.
Step 3: L-Aspartate 4-semialdehyde <=> L-Homoserine. L-Homoserine + NAD+ <=> L-Aspartate 4-semialdehyde + NADH + H+ (R01773, EC 1.1.1.3). Catalysed by homoserine dehydrogenase: MWN52_14500; bifunctional aspartokinase / homoserine dehydrogenase 1: thrA. Alternatively: L-Homoserine + NADP+ <=> L-Aspartate 4-semialdehyde + NADPH + H+ (R01775, EC 1.1.1.3). Catalysed by homoserine dehydrogenase: MWN52_14500; bifunctional aspartokinase / homoserine dehydrogenase 1: thrA.
Step 4: L-Homoserine <=> O-Succinyl-L-homoserine. Succinyl-CoA + L-Homoserine <=> CoA + O-Succinyl-L-homoserine (R01777, EC 2.3.1.46). Catalysed by homoserine O-acetyltransferase/O-succinyltransferase: MWN52_08235, MWN52_14510.
Step 5: O-Succinyl-L-homoserine => L-Cystathionine. O-Succinyl-L-homoserine + L-Cysteine <=> L-Cystathionine + Succinate (R03260, EC 2.5.1.48). Catalysed by cystathionine gamma-synthase: MWN52_14505.
Step 6: From the product of step 3: L-Homoserine => O-Phospho-L-homoserine. ATP + L-Homoserine <=> ADP + O-Phospho-L-homoserine (R01771, EC 2.7.1.39). Catalysed by homoserine kinase: MWN52_13510.
Step 7: O-Phospho-L-homoserine => L-Cystathionine. Reaction R13363. No gene is listed for this step.
Step 8: L-Cystathionine => L-Homocysteine. Reaction R01286. No gene is listed for this step.
Step 9: L-Homocysteine => L-Methionine. 5-Methyltetrahydrofolate + L-Homocysteine <=> Tetrahydrofolate + L-Methionine (R00946, EC 2.1.1.13). Catalysed by 5-methyltetrahydrofolate--homocysteine methyltransferase: metH (MWN52_10565), MWN52_10555. Alternatively: 5-Methyltetrahydropteroyltri-L-glutamate + L-Homocysteine <=> Tetrahydropteroyltri-L-glutamate + L-Methionine (R04405, EC 2.1.1.14). Catalysed by 5-methyltetrahydropteroyltriglutamate--homocysteine methyltransferase: metE (MWN52_19115).

## Further reactions
  L-Cystathionine <=> L-Cysteine. L-Cystathionine + H2O <=> L-Cysteine + Ammonia + 2-Oxobutanoate (R01001, EC 4.4.1.1). Catalysed by cystathionine gamma-lyase: MWN52_02805.
  O-Acetyl-L-serine + Hydrogen sulfide => L-Cysteine. O-Acetyl-L-serine + Hydrogen sulfide <=> L-Cysteine + Acetate (R00897, EC 2.5.1.47). Catalysed by cysteine synthase: cysK (MWN52_03995), MWN52_16530.
  5'-Methylthioadenosine => 5'-S-Methyl-5'-thioinosine. 5'-Methylthioadenosine + H2O <=> 5'-S-Methyl-5'-thioinosine + Ammonia (R09660, EC 3.5.4.31). Catalysed by 5-methylthioadenosine/S-adenosylhomocysteine deaminase: MWN52_10625.
  5'-S-Methyl-5'-thioinosine => S-Methyl-5-thio-D-ribose 1-phosphate. 5'-S-Methyl-5'-thioinosine + Orthophosphate <=> Hypoxanthine + S-Methyl-5-thio-D-ribose 1-phosphate (R09668, EC 2.4.2.44). Catalysed by 5'-methylthioinosine phosphorylase: MWN52_06565.
  1,2-Dihydroxy-5-(methylthio)pent-1-en-3-one => 3-(Methylthio)propanoate. 1,2-Dihydroxy-5-(methylthio)pent-1-en-3-one + Oxygen <=> 3-(Methylthio)propanoate + Formate + CO (R07363, EC 1.13.11.53). Catalysed by 1,2-dihydroxy-3-keto-5-methylthiopentene dioxygenase: MWN52_08895.
  S-Inosyl-L-homocysteine => S-Adenosyl-L-homocysteine. S-Adenosyl-L-homocysteine + H2O <=> S-Inosyl-L-homocysteine + Ammonia (R00193, EC 3.5.4.28). Catalysed by 5-methylthioadenosine/S-adenosylhomocysteine deaminase: MWN52_10625.
  L-Homoserine => O-Acetyl-L-homoserine. Acetyl-CoA + L-Homoserine <=> CoA + O-Acetyl-L-homoserine (R01776, EC 2.3.1.31). Catalysed by homoserine O-acetyltransferase/O-succinyltransferase: MWN52_08235, MWN52_14510.
  O-Acetyl-L-homoserine => L-Homocysteine. O-Acetyl-L-homoserine + Thiosulfate + Thioredoxin + H+ <=> L-Homocysteine + Sulfite + Thioredoxin disulfide + Acetate (R02026). Catalysed by cystathionine gamma-synthase: MWN52_14505.
  O-Acetyl-L-homoserine => L-Cystathionine. O-Acetyl-L-homoserine + L-Cysteine <=> L-Cystathionine + Acetate (R03217, EC 2.5.1.48). Catalysed by cystathionine gamma-synthase: MWN52_14505.
  O-Succinyl-L-homoserine => 2-Oxobutanoate. O-Succinyl-L-homoserine + H2O <=> 2-Oxobutanoate + Succinate + Ammonia (R00999, EC 2.5.1.48). Catalysed by cystathionine gamma-synthase: MWN52_14505.
  2-Oxobutanoate <=> (S)-2-Aminobutanoate. (S)-2-Aminobutanoate + 2-Oxoglutarate <=> 2-Oxobutanoate + L-Glutamate (R10991, EC 2.6.1.42). Catalysed by branched-chain amino acid aminotransferase: MWN52_05100.
  (S)-2-Aminobutanoate => gamma-L-Glutamyl-L-2-aminobutyrate. ATP + L-Glutamate + (S)-2-Aminobutanoate <=> ADP + Orthophosphate + gamma-L-Glutamyl-L-2-aminobutyrate (R10993, EC 6.3.2.2). Catalysed by glutamate---cysteine ligase: MWN52_17365.
  gamma-L-Glutamyl-L-2-aminobutyrate => Ophthalmate. ATP + gamma-L-Glutamyl-L-2-aminobutyrate + Glycine <=> ADP + Orthophosphate + Ophthalmate (R10994, EC 6.3.2.3). Catalysed by glutathione synthase: gshB (MWN52_06840).
  O-Succinyl-L-homoserine => L-Homocysteine. O-Succinyl-L-homoserine + Hydrogen sulfide <=> L-Homocysteine + Succinate (R01288, EC 2.5.1.48). Catalysed by cystathionine gamma-synthase: MWN52_14505.
  L-Cysteine <=> Pyruvate. L-Cysteine + H2O <=> Hydrogen sulfide + Pyruvate + Ammonia (R00782, EC 4.4.1.1). Catalysed by cystathionine gamma-lyase: MWN52_02805.
  Mercaptopyruvate => Pyruvate. Mercaptopyruvate + Thioredoxin <=> Hydrogen sulfide + Pyruvate + Thioredoxin disulfide (R03105, EC 2.8.1.2). Catalysed by thiosulfate/3-mercaptopyruvate sulfurtransferase: MWN52_07260.
  L-Cysteine <=> D-Cysteine (R00903, EC 5.1.1.10). Catalysed by amino-acid racemase: MWN52_06660.
  L-Cystine => Thiocysteine. L-Cystine + H2O <=> Pyruvate + Ammonia + Thiocysteine (R02408, EC 4.4.1.1). Catalysed by cystathionine gamma-lyase: MWN52_02805.
  L-Serine => Dehydroalanine. L-Serine <=> Dehydroalanine + H2O (R00590, EC 4.3.1.17). Catalysed by L-serine dehydratase: MWN52_14485.
  O-Phospho-L-serine <=> 3-Phosphonooxypyruvate. O-Phospho-L-serine + 2-Oxoglutarate <=> 3-Phosphonooxypyruvate + L-Glutamate (R04173, EC 2.6.1.52). Catalysed by phosphoserine aminotransferase: serC (MWN52_08660).
  3-Phosphonooxypyruvate <=> 3-Phospho-D-glycerate. 3-Phospho-D-glycerate + NAD+ <=> 3-Phosphonooxypyruvate + NADH + H+ (R01513, EC 1.1.1.95). Catalysed by D-3-phosphoglycerate dehydrogenase / 2-oxoglutarate reductase: serA (MWN52_08920), MWN52_18300.
  O-Phospho-L-serine => L-Cysteine. O-Phospho-L-serine + Hydrogen sulfide <=> L-Cysteine + Orthophosphate (R07274, EC 2.5.1.47). Catalysed by cysteine synthase: cysK, MWN52_16530.
  L-Methionine S-oxide => L-Methionine. L-Methionine + Thioredoxin disulfide + H2O <=> L-Methionine S-oxide + Thioredoxin (R02025, EC 1.8.4.14). Catalysed by L-methionine (R)-S-oxide reductase: MWN52_16375.
  (2R)-3-Sulfolactate <=> 3-Sulfopyruvate. (2R)-3-Sulfolactate + NAD+ <=> 3-Sulfopyruvate + NADH + H+ (R07136, EC 1.1.1.37). Catalysed by malate dehydrogenase: MWN52_05490.

## Compounds on the reference map, across all species
S-Adenosyl-L-methionine; S-Adenosyl-L-homocysteine; Pyruvate; L-Alanine; L-Aspartate; Glutathione; Sulfate; L-Serine; L-Methionine; Sulfite; L-Cysteine; 2-Oxobutanoate; L-Homocysteine; 5'-Methylthioadenosine; 3-Phospho-D-glycerate; L-Homoserine; Hydrogen sulfide; Methanethiol; L-Aspartate 4-semialdehyde; L-Cystine; L-Cysteate; 3-Sulfino-L-alanine; D-Cysteine; Mercaptopyruvate; O-Acetyl-L-serine; O-Phospho-L-serine; O-Acetyl-L-homoserine; O-Succinyl-L-homoserine; S-Adenosylmethioninamine; 4-Methylthio-2-oxobutanoic acid; 1-Aminocyclopropane-1-carboxylate; L-Homocystine; Thiocysteine; Dehydroalanine; L-Cystathionine; (S)-2-Aminobutanoate; L-Methionine S-oxide; 4-Phospho-L-aspartate; 5-Methylthio-D-ribose; N-Formylmethionine; 3-Phosphonooxypyruvate; S-Inosyl-L-homocysteine; S-Ribosyl-L-homocysteine; S-Methyl-5-thio-D-ribose 1-phosphate; S-Methyl-5-thio-D-ribulose 1-phosphate; Nicotianamine; Aminoacyl-L-methionine; S-Glutathionyl-L-cysteine; 3-Sulfinylpyruvate; 3-Sulfopyruvate; 3-Mercaptolactate; S-Sulfo-L-cysteine; Ethylene; 3-(Methylthio)propanoate; Sulfur dioxide; 1-Deoxy-D-xylulose 5-phosphate; HSO3-; (S)-3-Sulfolactate; (2R)-3-Sulfolactate; 1,2-Dihydroxy-5-(methylthio)pent-1-en-3-one; 2,3-Diketo-5-methylthiopentyl-1-phosphate; 2-Hydroxy-3-keto-5-methylthiopentenyl-1-phosphate; N-Acyl-L-homoserine lactone; 5'-S-Methyl-5'-thioinosine; gamma-L-Glutamyl-L-2-aminobutyrate; Ophthalmate; S-Methyl-1-thio-D-xylulose 5-phosphate

## Modules complete in this genome
  Methionine degradation (M00035)
  Methionine salvage pathway (M00034)
  Cysteine biosynthesis, homocysteine + serine => cysteine (M00338)

## Related pathways
  Glycolysis / Gluconeogenesis; Alanine, aspartate and glutamate metabolism; Glycine, serine and threonine metabolism; Valine, leucine and isoleucine biosynthesis; Taurine and hypotaurine metabolism; Glutathione metabolism; Pyruvate metabolism; Propanoate metabolism; Pantothenate and CoA biosynthesis; Terpenoid backbone biosynthesis; Sulfur metabolism
